S-adenosyl-L-methionine biosynthesis in Marinisporobacter balticus

Class: Amino-acid biosynthesis. Proteins placed by automatic annotation (unreviewed entries).

Sub-pathway: S-adenosyl-L-methionine from L-methionine
Step 1 of 1: methionine adenosyltransferase (EC 2.5.1.6). Genes: metK (EV214_10879, A0A4R2KUI5)
  L-methionine + ATP + H2O = S-adenosyl-L-methionine + phosphate + diphosphate [RHEA:21080]
